Organism: Durio zibethinus
Source: MapMan bin assignment (PLAZA 5.0)

Genes assigned to this bin (1):
- Duzib168G1726

MapMan bin: RNA processing > RNA 3'-end processing > snRNA maturation > DSP snRNA processing complex > component DSP2
Identifier: 16.3.2.1.2
Parent bin: RNA processing > RNA 3'-end processing > snRNA maturation > DSP snRNA processing complex
